Histidine biosynthesis in Ponticoccus alexandrii C31

Genome GCF_016806125.1 (Alphaproteobacteria); 9 of 11 orthologous groups present.

- PrsA, Phosphoribosylpyrophosphate synthetase (COG0462; EC 2.7.6.1): GQA70_RS17960 (WP_039615534.1, 335 aa)
- HisG, ATP phosphoribosyltransferase (COG0040; EC 2.4.2.17): GQA70_RS15255 (WP_023849944.1, 230 aa)
- HisI2, Phosphoribosyl-ATP pyrophosphohydrolase (COG0140; EC 3.6.1.31): GQA70_RS13385 (WP_023851675.1, 106 aa)
- HisI1, Phosphoribosyl-AMP cyclohydrolase (COG0139; EC 3.5.4.19): GQA70_RS10385 (WP_023850580.1, 118 aa)
- HisA, Phosphoribosylformimino-5-aminoimidazole carboxamide ribonucleotide (ProFAR) isomerase (COG0106; EC 5.3.1.16): GQA70_RS13370 (WP_039616315.1, 239 aa)
- HisF, Imidazole glycerol-phosphate, synthase subunit (COG0107; EC 4.3.2.10): GQA70_RS13380 (WP_023851674.1, 252 aa)
- HisH, Imidazole glycerol-phosphate synthase, glutamine amidotransferase subunit (COG0118; EC 4.3.2.10): GQA70_RS13360 (WP_023850461.1, 210 aa)
- HisB2, Imidazole glycerol-phosphate dehydratase (COG0131; EC 4.2.1.19): GQA70_RS13355 (WP_023850460.1, 195 aa)
- HisD, Histidinol dehydrogenase (COG0141; EC 1.1.1.23): GQA70_RS05905 (WP_023849017.1, 437 aa)
Not found in this genome: HisB1/GmhB (COG0241), HIS2 (COG1387)
